Exchange and demand reactions in Yarrowia lipolytica CLIB122
Subsystem of iMK735 (YeastsModels), a genome-scale metabolic model of Yarrowia lipolytica CLIB122. It holds 118 reactions.

Boundary reactions, extra_organism, leaves the system: 1 3 beta D Glucan; 4 Aminobutanoate; 5 Amino 4 oxopentanoate; 8 Amino 7 oxononanoate; L Arabinitol; Acetaldehyde; Adenine; Adenosine; 2 Oxoglutarate; L Alanine; alcane; Allantoin; Allantoate; S Adenosyl L methionine; D Arabinose; L Arabinose; L Arginine; L Asparagine; L Aspartate; butanoate C4H8O2 C; Biotin; Choline; Citrate; L Carnitine; Cytosine; L Cysteine; Cytidine; Deoxyadenosine; 7 8 Diaminononanoate; Deoxycytidine; Deoxyguanosine; Deoxyinosine; dTTP; Deoxyuridine; Ergosterol; Ethanol; FMN; Formate; D Fructose; Fumarate; D Galactose; D Glucosamine 6 phosphate; Glycolaldehyde; L Glutamine; L Glutamate; Glycine; Guanosine; Oxidized glutathione; Guanine; Hexadecanoate n C160; hexanoate C6H12O2 C; Hexadecenoate n C161; L Histidine; Hypoxanthine; L Isoleucine; Inosine; L Lactate; L Leucine; L Lysine; L Malate; Maltose; D Mannose; Melibiose; L Methionine; S Methyl L methionine; NMN; octadecanoate n C180; octadecenoate n C181; octadecadienoate n C182; Ornithine; Adenosine 3 5 bisphosphate; peptide; L Phenylalanine; R Pantothenate; L Proline; Putrescine; Pyruvate; D Ribose; Riboflavin; D Sorbitol; L Sorbitol; L Serine; Spermidine; Spermine; L Sorbose; Succinate; Sucrose; Thiamin; Thiamin monophosphate; Thiamine diphosphate; L Threonine; Thymine; Thymidine; Trehalose; L Tryptophan; tetradecanoate n C140; L Tyrosine; Uracil; Urea; Uridine; L Valine; Xanthine; Xanthosine; D Xylose; Xylitol; zymosterol.

Boundary reactions, extra_organism, closed by default: Acetate; Glycerol.

Boundary reactions, extra_organism, both ways: CO2; H2O; H; myo Inositol; potassium; Sodium; Ammonium; O2; Phosphate; Sulfate.